Organism: Nelumbo nucifera
Source: SacredlotusCyc enzyme list, placed on PMN pathways by enzyme name (computationally predicted pathway/genome database)

Reactions in order:
1. chitin + H2O => 2 chitodextrin (EC 3.2.1.14)
   enzyme: endochitinase, encoded by LOC104598285, LOC104598377, LOC104609578, LOC104609579, LOC104599221, LOC104610679, LOC104610684, LOC104610685, LOC104587091, LOC104587092, LOC104587093, LOC104593438, LOC104593439, LOC104612307, LOC104603212, LOC104603349, LOC104603350, LOC104603421, LOC104603515, LOC104605244, LOC104605245, LOC104605246, LOC104605247, LOC104610759, LOC104591123
2. a chitodextrin [out] => a chitodextrin [in]
   no enzyme is linked to this step in the database
3. a chitodextrin + n H2O => n N,N'-diacetylchitobiose + N,N',N''-triacetylchitotriose (EC 3.2.1.202)
   no enzyme is linked to this step in the database
4. N,N',N''-triacetylchitotriose + H2O => N,N'-diacetylchitobiose + N-acetyl-D-glucosamine (EC 3.2.1.52)
   no enzyme is linked to this step in the database
5. N,N'-diacetylchitobiose + H2O => 2 N-acetyl-D-glucosamine (EC 3.2.1.52)
   no enzyme is linked to this step in the database
   follows step 3

Genes (25): LOC104598285, LOC104598377, LOC104609578, LOC104609579, LOC104599221, LOC104610679, LOC104610684, LOC104610685, LOC104587091, LOC104587092, LOC104587093, LOC104593438, LOC104593439, LOC104612307, LOC104603212, LOC104603349, LOC104603350, LOC104603421, LOC104603515, LOC104605244, LOC104605245, LOC104605246, LOC104605247, LOC104610759, LOC104591123

Pathway name: chitin degradation II (Vibrio)

Identifier: PWY-6902
Pathway class: Chitin Degradation; Glycan Pathways
Evidence in the reference record: computational

Summary (from the reference record of this pathway):
General Background Chitin is the second most abundant biologically produced polymer (cellulose is the most abundant). Chitin is found in the cell walls of fungi, yeast and green algae, as well as the exoskeletons of crustaceans (including planktonic types) and insects. In the marine environment chitin is an abundant polysaccharide that is a source of carbon and nitrogen for marine organisms. Its degradation by several genera of marine chitinolytic bacteria is part of the cycling of nutrients in ocean water. In addition to ocean water, chitinase genes have been identified in bacteria from freshwater and saline lakes, estuaries, and soil. Within bacteria, the ability to degrade chitin appears to be limited to the Proteobacteria, Bacteroidetes, Actinobacteria and Firmicutes (in [PMID 17933912] and reviewed in [PMID 21607543]). Some bacterial species have been shown to contain multiple chitinase genes to efficiently utilize different forms of chitin and some of its by-products [PMID 16535505]. Chitin degradation is also important in the terrestrial environment where it is degraded by chitinolytic enzymes in plants, fungi, insects and mammals, as well as other bacteria. The pathway shown here is the beginning of the chitin catabolic pathway as studied in the family Vibrionaceae (the later part of the pathway is described in chitin derivatives degradation. However, since the enzymes EC 3.2.1.14, chitinase and EC 3.2.1.52, β-N-acetylhexosaminidase are also found in many other organisms, this segment of the pathway is potentially present in a wide taxonomic range. About This Pathway The chitin catabolic pathway has been studied in species of the genus Vibrio [PMID 1761533, 11850417, 17933912, 19553519]. The proposed pathway shown here for Vibrio cholerae and Vibrio furnissii involves a core set of genes that appear to be conserved in members of the family Vibrionaceae. The predicted gene functions are based on a combination of biochemical evidence in Vibrio species, microarray expression data, experimental evidence, and bioinformatic predictions [PMID 17933912]. Overall, chitin utilization is a highly complex process that has been divided into several stages (sensing, attachment, extracellular degradation, uptake and catabolism) and involves many genes [PMID 14699052, 14983042]. The overall pathway spans the extracellular space, periplasm, and cytosol. This pathway shows reactions that can occur in the extracellular space and periplasm, as proposed and summarized in [PMID 17933912]. The cytosolic reactions are shown in pathway chitin derivatives degradation as indicated by the pathway link. Several extracellular chitinases break down the chitin polymer into chitodextrins greater than two residues in length (N-acetyl-D-glucosamine oligosaccharides, GlcNAcn) [PMID 9791107, 14983042, 16535505]. These oligosaccharides are transported into the periplasm via a specific outer membrane known as chitoporin [PMID 10913115]. Any GlcNAc monomers (N-acetyl-D-glucosamine) or GlcNAc dimers (N,N'-diacetylchitobiose) are believed to enter via nonspecific outer membrane porins (not shown) [PMID 17933912]. In the periplasm, chitodextrinases [PMID 8969204] and β-N-acetylglucosaminidases [PMID 8969205] degrade the GlcNAc oligosaccharides to monomers and dimers. The dimer (N,N'-diacetylchitobiose) is transported across the inner membrane into the cytosol by an ABC-type transporter (as shown in pathway chitin derivatives degradation) [PMID 14699052, 8969203, 17933912]. The monomer (N-acetyl-D-glucosamine) can be transported across the inner membrane into the cytosol with concomitant phosphorylation to N-acetyl-D-glucosamine 6-phosphate by a PTSGlcNAc transporter (as shown in pathway chitin derivatives degradation) [PMID 8969209, 14699052, 17933912]. The Vibrio furnissii GlcNAc/Glc PTS permease has been partially characterized [PMID 8969209]. Although not shown in this pathway, it has been suggested that because some forms of natural chitin can contain deacetylated residues (see chitin deacetylase and [PMID 16878976]) partially deacetylated chitooligosaccharides might also be found in the periplasm ([PMID 17933912]). For example, the disaccharide GlcNAc-GlcN (N-acetyl-β-D-glucosaminyl-(1→4)-D-glucosamine) was proposed to be catabolized in the periplasm by a deacetylase (VC1280) [PMID 17933912]. However, the VC1280 enzyme (see chitin oligosaccharide deacetylase) was shown by [PMID 17884842] to be secreted into the extracellular medium. It was specific for the penultimate GlcNAc moiety at the nonreducing end of chitooligosaccharides, but its action on substrate GlcNAc-GlcN was not experimentally tested. If the proposed product (GlcN)2 (chitobiose) is present in the periplasm, it could undergo PTS transport into the cytosol with concomitant phosphorylation [PMID 14983042, 17933912] as shown in pathway chitin derivatives degradation. Some other Vibrio species such as Vibrio parahaemolyticus and Vibrio alginolyticus, contain a gene that encodes an extracellular chitin disaccharide deacetylase, EC 3.5.1.105 (see chitin oligosaccharide deacetylase and chitin disaccharide deacetylase for these organisms, respectively). These enzymes hydrolyze the acetamide bond at the reducing end residue of N,N'-diacetylchitobiose (the major hydrolysis product of extracellular chitinase) to produce extracellular GlcNAc-GlcN (N-acetyl-β-D-glucosaminyl-(1→4)-D-glucosamine). This latter compound has been shown in Vibrio parahaemolyticus to be a specific inducer of chitinolytic enzyme synthesis and also a chemotactic attractant in these organisms [PMID 19553519, 21575022]. Carnivorous Plants A few plants have specialized their physiology to consume and digest insects as a source of nutrients [PMID 20009546]. Several species of carnivorous plants are known, including Nepenthes, popularly known as the pitcher plant. These plants produce pitchers, specialized morphological adaptations geared to trap, retain and digest insects [PMID 21135573]. The pitchers contain a highly acidic fluid rich in digestive enzymes. Studies have shown that when a prey is trapped the pH in the pitcher fluid drops due to the activity of proton pumps [PMID 11525511]. Several enzymes have been reported in the pitcher fluid, including β-D-xylosidase, β-1,3-glucanase and chitinases. The chitinases are essential for the degradation of the hard chitin exteriors of the insect prey [PMID 18183948].
